Organism: Hoylesella timonensis CRIS 5C-B1. Proteins placed by automatic annotation (unreviewed entries).

Sub-pathway: dUMP from dCTP (dUTP route)
Step 2 of 2: dUTP diphosphatase (EC 3.6.1.23). Genes: dut (HMPREF9019_0481, D1VZ95)
  dUTP + H2O = dUMP + diphosphate + H(+) [RHEA:10248]

Pathway: dUMP biosynthesis (pyrimidine metabolism) in Hoylesella timonensis CRIS 5C-B1.
